perindopril pharmacodynamics pathway
Chinchilla lanigera, Rat Genome Database Pathway Ontology annotations

The pathway of perindopril-target interaction and of the biochemical or physiological responses to drug. The drug is an ACE inhibitor used for the treatment of hypertension and also for other cardiovascular and kidney diseases. Genetic variations can cause differences in the response of the organism to the drug.

Identifier: PW:0001718
Parent terms: is a ACE inhibitor pharmacodynamics pathway; is a perindopril drug pathway
Evidence codes: ISO sequence orthology

Genes annotated directly (3):
- Agt (angiotensinogen): ISO from SMPDB
- Agtr1 (angiotensin II receptor type 1): ISO from SMPDB
- Ren (renin): ISO from SMPDB
